# Protein biosynthesis > organelle machinery > plastidial ribosome > plastidial ribosome-associated proteins > hibernation-promoting factor (PSRP1)

Organism: Brassica rapa
Source: MapMan bin assignment (PLAZA 5.0)

Genes assigned to this bin (2):
- BraA06t26457Z
- BraA09t36289Z

Identifier: 17.7.2.3.1
Parent bin: Protein biosynthesis > organelle machinery > plastidial ribosome > plastidial ribosome-associated proteins
